Organism: Homo sapiens
Evidence: text mining, prediction, high-throughput screens or automatic expansion of pathway diagrams; not curated as such by hand

Text-mined or predicted regulation:
PPARG (Peroxisome proliferator-activated receptor gamma) induces transcription of [this gene product] [GEREDB; PMID 18375203]
Transcription factors without a cited paper, each regulates transcription of [this gene product]: ATF4, E2F6, ESRRA, FOXP2, KLF13, MAX, MAZ, NR2F1, NR2F6, NR5A2, SREBF2, TFAP4, THAP1, TWIST1, ZBTB7A, ZHX1 [ReMap, DoRothEA confidence D]; CEBPA [ARACNe-GTEx, PAZAR, DoRothEA confidence D]; CTCF, E2F1, EGR1, ESR1, FOS, FOXA1, GATA2, GATA3, STAT1, TAL1, TFAP2C [PAZAR, DoRothEA confidence D]; EP300, NFYA, NFYB, USF1 [ENCODE-distal]; HNF4A [ARACNe-GTEx, PAZAR, ReMap, DoRothEA confidence B]; MYCN [HOCOMOCO, ReMap, DoRothEA confidence C]; PRDM14, ZNF263 [PAZAR, ReMap, DoRothEA confidence B]

Target: ASS1
Identifier: P00966
Protein name: Argininosuccinate synthase